YBX3: predicted functional interactions
Reactome functional interaction network. Organism: Homo sapiens.

- YBX3 has a predicted functional interaction (classifier score) with C1QBP (0.92), DHX9 (0.88), H1-1 (0.88), HSPA5 (0.91), LIN28A (0.93), PRMT1 (0.96), RPL10 (0.92), RPS3 (0.88), RPS3A (0.92), TJP1 (0.91), YBX1 (0.96).